Metabolic network rhea_ENCCU of Encephalitozoon cuniculi (strain GB-M1) (Microsporidian parasite): one group of reactions.

- ribonucleoside-diphosphate reductase: [thioredoxin]-dithiol + a ribonucleoside 5'-diphosphate <=> [thioredoxin]-disulfide + a 2'-deoxyribonucleoside 5'-diphosphate + H2O [generic compartment 1]. Genes: ECU10_0920 or ECU06_0730

Group: Oxidoreductases: acting on CH or CH2 groups (EC 1.17)
